MapMan bin: DNA damage response > nucleotide excision repair (NER) > XPF-ERCC1 DNA repair endonuclease complex > scaffolding component ERCC1
Species: Erigeron canadensis
Database: MapMan bin assignment (PLAZA 5.0)
Identifier: 14.6.4.2
Parent bin: DNA damage response > nucleotide excision repair (NER) > XPF-ERCC1 DNA repair endonuclease complex

Genes assigned to this bin (1):
- ECA238G3439
